Organism: Tripterygium wilfordii
Source: MapMan bin assignment (PLAZA 5.0)

Genes assigned to this bin (4):
TWI38G0707, TWI38G0932, TWI38G1978, TWI39G1106

MapMan bin: Protein homeostasis > ubiquitin-proteasome system > ubiquitin-fold protein conjugation > ubiquitin conjugation (ubiquitylation) > ubiquitin-ligase E3 activities > RING-domain E3 ligase activities > E3 ubiquitin ligase (BRG)
Identifier: 19.2.2.1.4.3.11
Parent bin: Protein homeostasis > ubiquitin-proteasome system > ubiquitin-fold protein conjugation > ubiquitin conjugation (ubiquitylation) > ubiquitin-ligase E3 activities > RING-domain E3 ligase activities
